# Protein biosynthesis > organelle machinery > plastidial ribosome > small ribosomal subunit proteome > component psRPS6

Organism: Oryza sativa ssp. indica
Source: MapMan bin assignment (PLAZA 5.0)

Genes assigned to this bin (1):
- OsR498G0307353300.01

Identifier: 17.7.2.2.6
Parent bin: Protein biosynthesis > organelle machinery > plastidial ribosome > small ribosomal subunit proteome
